L-serine biosynthesis in Streptococcus cuniculi

Class: Amino-acid biosynthesis. Proteins placed by automatic annotation (unreviewed entries).

Sub-pathway: L-serine from 3-phospho-D-glycerate
Step 1 of 3: phosphoglycerate dehydrogenase (EC 1.1.1.95); 2-oxoglutarate reductase (EC 1.1.1.399). Genes: BU202_04295 (A0A1Q8E8V3)
  (2R)-3-phosphoglycerate + NAD(+) = 3-phosphooxypyruvate + NADH + H(+) [RHEA:12641]
  (R)-2-hydroxyglutarate + NAD(+) = 2-oxoglutarate + NADH + H(+) [RHEA:49612]
Step 2 of 3: phosphoserine transaminase (EC 2.6.1.52). Genes: serC (BU202_04305, A0A1Q8E8V5)
  O-phospho-L-serine + 2-oxoglutarate = 3-phosphooxypyruvate + L-glutamate [RHEA:14329]
  4-(phosphooxy)-L-threonine + 2-oxoglutarate = (R)-3-hydroxy-2-oxo-4-phosphooxybutanoate + L-glutamate [RHEA:16573]
Step 3 of 3: phosphoserine phosphatase (EC 3.1.3.3). Genes: BU202_05685 (A0A1Q8E832)
  O-phospho-L-serine + H2O = L-serine + phosphate [RHEA:21208]
  O-phospho-D-serine + H2O = D-serine + phosphate [RHEA:24873]
